Viral life cycle - HIV-1 - Rosa chinensis (China rose)
KEGG pathway rcn03250
Organism: Rosa chinensis (China rose) (Eukaryotes > Plants > Eudicots > Rose family)
Projected from a reference pathway through KEGG orthologs, so not all of it need apply to this organism.
Class: Genetic Information Processing > Information processing in viruses

[Interactions and regulation (reference wiring, genes placed by orthology)]
* 112177117 [TRPO3]/112188103 [TRPO3] binds 112196026 [CPSF6_7]/112196685 [CPSF6_7]/112202473 [CPSF6_7].
* 112196026 [CPSF6_7]/112196685 [CPSF6_7]/112202473 [CPSF6_7] binds 112177117 [TRPO3]/112188103 [TRPO3].
* 112174761 [RAN]/112174763 [RAN]/112189674 [RAN] binds 112185339 [XPO1].

[Genes]
* 112187735: deoxynucleoside triphosphate triphosphohydrolase SAMHD1 homolog [K22544; EC 3.1.5.-]
* 112199468: deoxynucleoside triphosphate triphosphohydrolase SAMHD1 homolog isoform X2 [K22544; EC 3.1.5.-]
* 112194904: peptidyl-prolyl cis-trans isomerase Pin1 [K09578; EC 5.2.1.8]
* 112196040: chromatin structure-remodeling complex protein BSH [K11648]
* 112196026: cleavage and polyadenylation specificity factor subunit 6 [K14398]
* 112196685: cleavage and polyadenylation specificity factor subunit 6 [K14398]
* 112202473: hornerin [K14398]
* 112177117: transportin MOS14 [K15436]
* 112188103: transportin MOS14 isoform X1 [K15436]
* 112186886: probable histone acetyltransferase HAC-like 1 isoform X1 [K04498; EC 2.3.1.48]
* 112186912: histone acetyltransferase HAC1 isoform X1 [K04498; EC 2.3.1.48]
* 112192407: probable histone acetyltransferase HAC-like 1 [K04498; EC 2.3.1.48]
* 112170313: histone acetyltransferase GCN5 [K06062; EC 2.3.1.48]
* 112164482: cyclin-T1-4 isoform X1 [K15188]
* 112164484: cyclin-T1-3 [K15188]
* 112173525: cyclin-T1-3 [K15188]
* 112190743: cyclin-T1-4 isoform X1 [K15188]
* 112196131: cyclin-T1-4 isoform X1 [K15188]
* 112196809: transcription elongation factor SPT4 homolog 2 [K15171]
* 112174502: putative transcription elongation factor SPT5 homolog 1 [K15172]
* 112181892: putative transcription elongation factor SPT5 homolog 1 [K15172]
* 112185339: protein EXPORTIN 1A [K14290]
* 112174761: GTP-binding nuclear protein Ran-3 [K07936]
* 112174763: GTP-binding nuclear protein Ran-1 [K07936]
* 112189674: GTP-binding nuclear protein Ran-3 [K07936]
* 112197713: protein ELC-like [K12183]
* 112200164: vacuolar protein sorting-associated protein 20 homolog 2 [K12195]
* 112169035: vacuolar protein sorting-associated protein 32 homolog 2 [K12194]
* 112175590: vacuolar protein sorting-associated protein 32 homolog 1 isoform X2 [K12194]
* 112175772: vacuolar protein sorting-associated protein 32 homolog 1 [K12194]
* 112176010: vacuolar protein sorting-associated protein 32 homolog 1 [K12194]
* 112188455: vacuolar protein sorting-associated protein 32 homolog 2 [K12194]
* 112196906: vacuolar protein sorting-associated protein 32 homolog 2 [K12194]
* 112196783: LOW QUALITY PROTEIN: vacuolar-sorting protein BRO1 [K12200]
* 112202386: protein SUPPRESSOR OF K(+) TRANSPORT GROWTH DEFECT 1 isoform X1 [K12196]
